Homologous recombination - Streptomyces solicamelliae
KEGG pathway ssoc03440
Organism: Streptomyces solicamelliae (Prokaryotes > Bacteria > Actinomycetota > Streptomyces)
The steps and any description are KEGG's general ones. This genome's genes are matched to them by orthology.
Class: Genetic Information Processing > Replication and repair

Genes:
  ABZO31_11125: single-stranded DNA-binding protein [K03111]
  ABZO31_16540: single-stranded DNA-binding protein [K03111]
  recF (ABZO31_16700): (GenBank) DNA replication/repair protein RecF [K03629]
  recO (ABZO31_10280): (GenBank) DNA repair protein RecO [K03584]
  recR (ABZO31_18010): (GenBank) recombination mediator RecR [K06187]
  recA (ABZO31_24990): (GenBank) recombinase RecA [K03553]
  polA (ABZO31_07540): (GenBank) DNA polymerase I [K02335; EC 2.7.7.7]
  ruvA (ABZO31_05080): (GenBank) Holliday junction branch migration protein RuvA [K03550]
  ruvB (ABZO31_05075): (GenBank) Holliday junction branch migration DNA helicase RuvB [K03551; EC 5.6.2.4]
  ruvC (ABZO31_05085): (GenBank) crossover junction endodeoxyribonuclease RuvC [K01159; EC 3.1.21.10]
  recG (ABZO31_24175): (GenBank) ATP-dependent DNA helicase RecG [K03655; EC 5.6.2.4]
  ABZO31_11415: ATP-dependent RecD-like DNA helicase [K03581; EC 3.1.11.5]
  dnaE (ABZO31_08050): (GenBank) DNA polymerase III subunit alpha [K02337; EC 2.7.7.7]
  dnaN (ABZO31_16690): (GenBank) DNA polymerase III subunit beta [K02338; EC 2.7.7.7]
  dnaN (ABZO31_23965): (GenBank) DNA polymerase III subunit beta [K02338; EC 2.7.7.7]
  ABZO31_15920: DNA polymerase III subunit gamma and tau [K02343; EC 2.7.7.7]
  holA (ABZO31_10495): (GenBank) DNA polymerase III subunit delta [K02340; EC 2.7.7.7]
  ABZO31_18280: DNA polymerase III subunit delta' [K02341; EC 2.7.7.7]
  ABZO31_05160: 3'-5' exonuclease [K02342; EC 2.7.7.7]
  ABZO31_06840: DEDDh family exonuclease [K02342; EC 2.7.7.7]
  ABZO31_26200: 3'-5' exonuclease [K02342; EC 2.7.7.7]
  ABZO31_30385: 3'-5' exonuclease [K02342; EC 2.7.7.7]
  ABZO31_04860: primosomal protein N' [K04066; EC 5.6.2.4]
